One subsystem of EMBL GEMs Paenibacillus donghaensis KCTC 13049, a genome-scale metabolic model of Paenibacillus donghaensis KCTC 13049: 10 reactions and 18 genes.
The model file names no subsystems; reactions are grouped by the subsystem or pathway that their identifiers have in BiGG, VMH, KEGG or MetaCyc, so a group may be only a fragment of its pathway.

reaction | equation | compartment | EC | gene rule | PMID
Calcium transport via ABC system | ATP [cytosol] + H2O [cytosol] + Calcium [extracellular space] -> ADP [cytosol] + Calcium [cytosol] + H+ [cytosol] + Phosphate [cytosol] | several | 3.6.3.8 | WP_087915080.1 | -
Glucose dehydrogenase (ubiquinone-8 as acceptor) (periplasm) | Ubiquinone-8 [cytosol] + D-Glucose [periplasm] + H2O [periplasm] -> Ubiquinol-8 [cytosol] + D-Gluconate [periplasm] + H+ [periplasm] | several | - | WP_087913641.1 | -
L-Lactate dehydrogenase (ubiquinone) | L-Lactate + Ubiquinone-8 -> Pyruvate + Ubiquinol-8 | cytosol | 1.1.2.3 | WP_087917284.1 and WP_087917285.1 and WP_087917286.1 | -
L-Lactate dehydrogenase (menaquinone) | L-Lactate + Menaquinone 8 -> Menaquinol 8 + Pyruvate | cytosol | 1.1.2.3 | WP_087917284.1 and WP_087917285.1 and WP_087917286.1 | -
NADH dehydrogenase (menaquinone-8 & 0 protons) | H+ + Menaquinone 8 + NADH -> Menaquinol 8 + NAD+ | cytosol | - | WP_087920161.1 | -
NADH dehydrogenase (ubiquinone-8 ) | H+ + NADH + Ubiquinone-8 -> NAD+ + Ubiquinol-8 | cytosol | - | WP_087920161.1 | -
NADH dehydrogenase (demethylmenaquinone-8 & 0 protons) | 2-Demethylmenaquinone 8 + H+ + NADH -> 2-Demethylmenaquinol 8 + NAD+ | cytosol | - | WP_087920161.1 | -
NADPH Quinone Reductase (Ubiquinone-8) | H+ + NADPH + Ubiquinone-8 -> NADP+ + Ubiquinol-8 | cytosol | - | WP_087920220.1 | -
Nitrite Reductase (NADH) | 5 H+ + 3 NADH + Nitrite -> 2 H2O + 3 NAD+ + Ammonium | cytosol | 1.7.1.4 | WP_087915281.1 and WP_087920223.1 | -
Thioredoxin reductase (NADPH) | H+ + NADPH + Oxidized thioredoxin -> NADP+ + Reduced thioredoxin | cytosol | 1.8.1.9 | WP_087914723.1 or WP_087917010.1 or WP_087917968.1 or WP_087918183.1 or WP_087918801.1 or WP_087919085.1 or WP_087919474.1 or WP_087920431.1 or (WP_087917943.1 and WP_087919085.1) or (WP_087917968.1 and WP_087918183.1) | -

Subsystem: Oxidative Phosphorylation